Polypeptide chain elongation in Fructobacillus durionis

Class: Protein biosynthesis. Proteins placed by automatic annotation (unreviewed entries).

Other members. Genes: efp (SAMN05660453_0202, A0A1I1DXZ6)
